Glycolysis in Variimorphobacter saccharofermentans

Class: Carbohydrate degradation. Proteins placed by automatic annotation (unreviewed entries).

Sub-pathway: D-glyceraldehyde 3-phosphate and glycerone phosphate from D-glucose
Step 2 of 4: glucose-6-phosphate isomerase (EC 5.3.1.9). Genes: pgi (H0486_00295, A0A839JVN2)
  alpha-D-glucose 6-phosphate = beta-D-fructose 6-phosphate [RHEA:11816]
Step 3 of 4: diphosphate--fructose-6-phosphate 1-phosphotransferase (EC 2.7.1.90). Genes: pfp (H0486_01260, A0A839JWZ6), pfp (H0486_16180, A0A839K5S9)
  beta-D-fructose 6-phosphate + diphosphate = beta-D-fructose 1,6-bisphosphate + phosphate + H(+) [RHEA:13613]
Step 3 of 4: 6-phosphofructokinase (EC 2.7.1.11). Genes: pfkA (H0486_14910, A0A839K462)
  beta-D-fructose 6-phosphate + ATP = beta-D-fructose 1,6-bisphosphate + ADP + H(+) [RHEA:16109]

Sub-pathway: D-glyceraldehyde 3-phosphate from glycerone phosphate
Step 1 of 1: triose-phosphate isomerase (EC 5.3.1.1). Genes: tpiA (H0486_05975, A0A839JZN2)
  D-glyceraldehyde 3-phosphate = dihydroxyacetone phosphate [RHEA:18585]

Sub-pathway: pyruvate from D-glyceraldehyde 3-phosphate
Step 2 of 5: phosphoglycerate kinase (EC 2.7.2.3). Genes: pgk (H0486_05970, A0A839K120)
  (2R)-3-phosphoglycerate + ATP = (2R)-3-phospho-glyceroyl phosphate + ADP [RHEA:14801]
Step 3 of 5: phosphoglycerate mutase (2,3-diphosphoglycerate-dependent) (EC 5.4.2.11); phosphoglycerate mutase (2,3-diphosphoglycerate-independent) (EC 5.4.2.12). Genes: gpmI (H0486_05980, A0A839JXM5)
  (2R)-2-phosphoglycerate = (2R)-3-phosphoglycerate [RHEA:15901]
Step 4 of 5: phosphopyruvate hydratase (EC 4.2.1.11). Genes: eno (H0486_06660, A0A839K023)
  (2R)-2-phosphoglycerate = phosphoenolpyruvate + H2O [RHEA:10164]
Step 5 of 5: pyruvate kinase (EC 2.7.1.40). Genes: pyk (H0486_14115, A0A839K5S0)
  pyruvate + ATP = phosphoenolpyruvate + ADP + H(+) [RHEA:18157]
